Acetoin degradation in Janibacter melonis

Class: Ketone degradation. Proteins placed by automatic annotation (unreviewed entries).

Other members. Genes: AWH69_05970 (A0A176QCW0)
